A KEGG organism pathway
Organism: Limosilactobacillus vaginalis (Prokaryotes > Bacteria > Bacilli > Limosilactobacillus)
Derived from the reference map by orthology, which does not show that the pathway is active here.

[Reactions]
- Carbamoyl phosphate => Carbamate. ATP + Carbamate <=> ADP + Carbamoyl phosphate (R01395, EC 2.7.2.2). Catalysed by carbamate kinase: arcC (LV515_02125).
- Ammonia => L-Glutamine. ATP + L-Glutamate + Ammonia <=> ADP + Orthophosphate + L-Glutamine (R00253, EC 6.3.1.2). Catalysed by glutamine synthetase: glnA (LV515_05785).

Name of this pathway: Nitrogen metabolism - Limosilactobacillus vaginalis
KEGG pathway lva00910
Class: Metabolism > Energy metabolism
